Organism: Desulfotomaculum nigrificans CO-1-SRB, genome GCF_000214435.1 (Clostridia); 6 of 13 orthologous groups of one pathway present.

- PanB, Ketopantoate hydroxymethyltransferase (COG0413; EC 2.1.2.11): DESCA_RS00840 (WP_234702048.1, 265 aa)
- PanD, Aspartate 1-decarboxylase (COG0853; EC 4.1.1.11): DESCA_RS00850 (WP_003544964.1, 127 aa)
- PanC, Pantothenate synthetase (pantoate--beta-alanine ligase, AMP-forming) (COG0414; EC 6.3.2.1): DESCA_RS00845 (WP_003544965.1, 281 aa)
- CoaBC, Phosphopantothenoylcysteine synthetase (COG0452; EC 4.1.1.36;EC 6.3.2.5): DESCA_RS06700 (WP_013810100.1, 403 aa)
- CoaD, Phosphopantetheine adenylyltransferase (COG0669; EC 2.7.7.3): DESCA_RS05655 (WP_003543006.1, 162 aa)
- CoaE, Dephospho-CoA kinase (COG0237; EC 2.7.1.24): DESCA_RS05395 (WP_013809977.1, 201 aa)
Not found in this genome: PanE (COG1893), GadA (COG0076), aPPS (COG1701), CoaA (COG1072), PanK (COG5146), PoK (COG1829), CAB4 (COG1019)

Pathway or system: Pantothenate/CoA biosynthesis.
